A KEGG organism pathway
Organism: Streptomyces fungicidicus (Prokaryotes > Bacteria > Actinomycetota > Streptomyces)
The steps and any description are KEGG's general ones. This genome's genes are matched to them by orthology.

Reactions
- Sedoheptulose 7-phosphate <=> D-glycero-beta-D-manno-Heptose 7-phosphate (R05645, EC 5.3.1.28). Catalysed by D-sedoheptulose 7-phosphate isomerase: CNQ36_32395.
- D-glycero-beta-D-manno-Heptose 7-phosphate => D-glycero-beta-D-manno-Heptose 1,7-bisphosphate. ATP + D-glycero-beta-D-manno-Heptose 7-phosphate <=> ADP + D-glycero-beta-D-manno-Heptose 1,7-bisphosphate (R05646, EC 2.7.1.167). Catalysed by D-beta-D-heptose 7-phosphate kinase / D-beta-D-heptose 1-phosphate adenosyltransferase: rfaE2 (CNQ36_32390).
- D-glycero-beta-D-manno-Heptose 1,7-bisphosphate => D-glycero-beta-D-manno-Heptose 1-phosphate. D-glycero-beta-D-manno-Heptose 1,7-bisphosphate + H2O <=> D-glycero-beta-D-manno-Heptose 1-phosphate + Orthophosphate (R05647, EC 3.1.3.82). Catalysed by D-glycero-D-manno-heptose 1,7-bisphosphate phosphatase: CNQ36_26445.
- D-glycero-beta-D-manno-Heptose 1-phosphate => ADP-D-glycero-beta-D-manno-heptose. ATP + D-glycero-beta-D-manno-Heptose 1-phosphate <=> Diphosphate + ADP-D-glycero-beta-D-manno-heptose (R05644, EC 2.7.7.70). Catalysed by D-beta-D-heptose 7-phosphate kinase / D-beta-D-heptose 1-phosphate adenosyltransferase: rfaE2.
- Sedoheptulose 7-phosphate <=> D-glycero-alpha-D-manno-Heptose 7-phosphate (R09769, EC 5.3.1.28). Catalysed by D-sedoheptulose 7-phosphate isomerase: CNQ36_32395.
- D-glycero-alpha-D-manno-Heptose 1,7-bisphosphate => D-glycero-alpha-D-manno-Heptose 1-phosphate. D-glycero-alpha-D-manno-Heptose 1,7-bisphosphate + H2O <=> D-glycero-alpha-D-manno-Heptose 1-phosphate + Orthophosphate (R09771, EC 3.1.3.83). Catalysed by D-glycero-D-manno-heptose 1,7-bisphosphate phosphatase: CNQ36_26445.

Compounds on the reference map, across all species
UDP-N-acetyl-alpha-D-glucosamine; D-Ribulose 5-phosphate; Acyl-carrier protein; D-Arabinose 5-phosphate; 3-Deoxy-D-manno-octulosonate; Octadecanoyl-[acyl-carrier protein]; CMP-3-deoxy-D-manno-octulosonate; 3-Deoxy-D-manno-octulosonate 8-phosphate; UDP-2,3-bis(3-hydroxytetradecanoyl)glucosamine; UDP-3-O-(3-hydroxytetradecanoyl)-N-acetylglucosamine; Lipid X; 2,3,2'3'-Tetrakis(3-hydroxytetradecanoyl)-D-glucosaminyl-1,6-beta-D-glucosamine 1,4'-bisphosphate; Lipid A disaccharide; Dodecanoyl-[acyl-carrier protein]; Sedoheptulose 7-phosphate; Tetradecanoyl-[acp]; UDP-3-O-(3-hydroxytetradecanoyl)-D-glucosamine; 3-Deoxy-D-manno-octulosonyl-lipid IV(A); KDO2-lipid IVA; KDO2-lipid A; Lauroyl-KDO2-lipid IV(A); ADP-D-glycero-beta-D-manno-heptose; ADP-L-glycero-beta-D-manno-heptose; D-glycero-beta-D-manno-Heptose 7-phosphate; D-glycero-beta-D-manno-Heptose 1-phosphate; D-glycero-beta-D-manno-Heptose 1,7-bisphosphate; 4-O-Phospho-alpha-Kdo-(2->6)-lipid IVA; D-glycero-alpha-D-manno-Heptose 7-phosphate; D-glycero-alpha-D-manno-Heptose 1,7-bisphosphate; D-glycero-alpha-D-manno-Heptose 1-phosphate; GDP-D-glycero-alpha-D-manno-heptose; Lipid IIA; alpha-Kdo-(2->4)-alpha-Kdo-(2->6)-[4-P-L-Ara4N]-lipid A; (9Z)-Hexadec-9-enoyl-KDO2-lipid IV(A); KDO2-lipid A 1-diphosphate; PEtN-KDO2-lipid A; KDO2-lipid A 1-(2-aminoethyl diphosphate); KDO2-lipid A 1,4'-bis(2-aminoethyl diphosphate); Lipid IVB; Deacyl-lipid IVB; Deacyl-lipid IVA; H. pylori KDO2-lipid A; Palmitoleoyl-myristoyl-KDO2-lipid A; 3'-O-Deacylated KDO2-lipid A; C16-KDO2-lipid A; 1-Dephospho-KDO2-lipid A; 1-PEtN-KDO2-lipid A; 1-PEtN-KDO-lipid A; 4'-Dephosphorylated 1-PEtN-KDO-lipid A; H. pylori KDO-lipid A; Stearoyl-KDO2-lipid IVA; Lipid IIB; (S)-2-Hydroxymyristate-modified lipid A; H. pylori KDO2-lipid IVA

This pathway is Lipopolysaccharide biosynthesis - Streptomyces fungicidicus.
KEGG pathway sfug00540
Class: Metabolism > Glycan biosynthesis and metabolism

Lipopolysaccharide (LPS) is the major component of the outer membrane of Gram-negative bacteria consisting of three domains: a hydrophobic anchor called lipid A, a non-repeating core oligosaccharide (OS) and a repetitive glycan polymer called O-antigen or O-polysaccharide (O-PS). The enzymes for the biosynthesis of lipid A are well conserved among Gram-negative bacterial species. The core OS connecting lipid A with O-antigen is divided into inner and outer parts. Five core types, K-12 and R1-R4, are identified in Escherichia coli, with the common inner part composed of Kdo (ketodeoxyoctulosonic acid) and Hep (heptose) residues and the outer part made of various sugar residues. O-antigen is the most variable part used for serotyping of pathogenic Escherichia coli, where about 170 types are known. All three domains are involved in toxicity, pathogenicity, antimicrobial resistance and other activities.

Related pathways
- Pentose phosphate pathway; Amino sugar and nucleotide sugar metabolism
